D-glucarate degradation in Pandoraea communis

Class: Carbohydrate acid metabolism. Proteins placed by automatic annotation (unreviewed entries).

Sub-pathway: 2,5-dioxopentanoate from D-glucarate
Step 1 of 2: glucarate dehydratase (EC 4.2.1.40). Genes: PCO31111_00940 (A0A5E4SR47)
  D-glucarate = 5-dehydro-4-deoxy-D-glucarate + H2O [RHEA:14573]
Step 2 of 2: 5-dehydro-4-deoxyglucarate dehydratase (EC 4.2.1.41). Genes: PCO31111_01746 (A0A5E4TZL6)
  5-dehydro-4-deoxy-D-glucarate + H(+) = 2,5-dioxopentanoate + CO2 + H2O [RHEA:24608]
